Organism: Chenopodium quinoa
Source: MapMan bin assignment (PLAZA 5.0)

Genes assigned to this bin (4):
LOC110731289, AUR62012760, AUR62035185, LOC110719076

MapMan bin: Cellular respiration > glycolysis > cytosolic glycolysis > phosphofructokinase activities > pyrophosphate-dependent phosphofructokinase
Identifier: 2.1.1.1.2
Parent bin: Cellular respiration > glycolysis > cytosolic glycolysis > phosphofructokinase activities
